Membrane Lipid Metabolism in Staphylococcus condimenti DSM 11674
Subsystem of EMBL GEMs Staphylococcus condimenti DSM 11674, a genome-scale metabolic model of Staphylococcus condimenti DSM 11674. It holds 35 reactions and 15 genes.
The model file names no subsystems; reactions are grouped by the subsystem or pathway that their identifiers have in BiGG, VMH, KEGG or MetaCyc, so a group may be only a fragment of its pathway.

reaction | equation | compartment | EC | gene rule | PMID
ACACT5r: Acetyl-CoA C-acyltransferase (decanoyl-CoA) (r) | 3-Oxododecanoyl-CoA + CoA → Acetyl-CoA + Decanoyl-CoA (n-C10:0CoA) | cytosol | 2.3.1.9 | EL167_RS00360 [WP_047132045_1] | -
ACACT1r: Acetyl-CoA C-acetyltransferase | 2 Acetyl-CoA ⇌ Acetoacetyl-CoA + CoA | cytosol | 2.3.1.9 | EL167_RS02905 [WP_047131524_1] or EL167_RS00360 [WP_047132045_1] | -
HACD1: 3-hydroxyacyl-CoA dehydrogenase (acetoacetyl-CoA) | Acetoacetyl-CoA + H+ + NADH ⇌ (S)-3-Hydroxybutanoyl-CoA + NAD+ | cytosol | 1.1.1.35 | fadB [WP_047132046_1] or EL167_RS12225 [WP_047132943_1] | -
ECOAH1: 3-hydroxyacyl-CoA dehydratase (3-hydroxybutanoyl-CoA) | (S)-3-Hydroxybutanoyl-CoA ⇌ Crotonoyl-CoA + H2O | cytosol | 4.2.1.55 | fadB [WP_047132046_1] | -
ACOAD1f: Acyl-CoA dehydrogenase (butanoyl-CoA) | Butanoyl-CoA + FAD ⇌ Crotonoyl-CoA + FADH2 | cytosol | 1.3.99.3 | - | -
ACACT2r: Acetyl-CoA C-acyltransferase (butanoyl-CoA) (r) | Acetyl-CoA + Butanoyl-CoA ⇌ 3-Oxohexanoyl-CoA + CoA | cytosol | 2.3.1.9 | EL167_RS02905 [WP_047131524_1] or EL167_RS00360 [WP_047132045_1] | -
HACD2: 3-hydroxyacyl-CoA dehydrogenase (3-oxohexanoyl-CoA) | 3-Oxohexanoyl-CoA + H+ + NADH ⇌ (S)-3-Hydroxyhexanoyl-CoA + NAD+ | cytosol | 1.1.1.35 | fadB [WP_047132046_1] or EL167_RS12225 [WP_047132943_1] | -
ECOAH2: 3-hydroxyacyl-CoA dehydratase (3-hydroxyhexanoyl-CoA) | (S)-3-Hydroxyhexanoyl-CoA ⇌ H2O + Trans-Hex-2-enoyl-CoA | cytosol | 4.2.1.74 | fadB [WP_047132046_1] | -
ACACT3r: Acetyl-CoA C-acyltransferase (hexanoyl-CoA) (r) | Acetyl-CoA + Hexanoyl-CoA (n-C6:0CoA) ⇌ 3-Oxooctanoyl-CoA + CoA | cytosol | 2.3.1.9 | EL167_RS00360 [WP_047132045_1] | -
HACD3: 3-hydroxyacyl-CoA dehydrogenase (3-oxooctanoyl-CoA) | 3-Oxooctanoyl-CoA + H+ + NADH ⇌ (S)-3-Hydroxyoctanoyl-CoA + NAD+ | cytosol | 1.1.1.35 | fadB [WP_047132046_1] or EL167_RS12225 [WP_047132943_1] | -
ECOAH3: 3-hydroxyacyl-CoA dehydratase (3-hydroxyoctanoyl-CoA) | (S)-3-Hydroxyoctanoyl-CoA ⇌ H2O + Trans-Oct-2-enoyl-CoA | cytosol | 4.2.1.74 | fadB [WP_047132046_1] | -
ACOAD3f: Acyl-CoA dehydrogenase (octanoyl-CoA) | FAD + Octanoyl-CoA (n-C8:0CoA) ⇌ FADH2 + Trans-Oct-2-enoyl-CoA | cytosol | 1.3.99.3 | - | -
ACACT4r: Acetyl-CoA C-acyltransferase (octanoyl-CoA) (r) | Acetyl-CoA + Octanoyl-CoA (n-C8:0CoA) ⇌ 3-Oxodecanoyl-CoA + CoA | cytosol | 2.3.1.9 | EL167_RS00360 [WP_047132045_1] | -
HACD4: 3-hydroxyacyl-CoA dehydrogenase (3-oxodecanoyl-CoA) | 3-Oxodecanoyl-CoA + H+ + NADH ⇌ (S)-3-Hydroxydecanoyl-CoA + NAD+ | cytosol | 1.1.1.35 | fadB [WP_047132046_1] or EL167_RS12225 [WP_047132943_1] | -
ECOAH4: 3-hydroxyacyl-CoA dehydratase (3-hydroxydecanoyl-CoA) | (S)-3-Hydroxydecanoyl-CoA ⇌ Trans-Dec-2-enoyl-CoA + H2O | cytosol | 4.2.1.74 | fadB [WP_047132046_1] | -
ACOAD4f: Acyl-CoA dehydrogenase (decanoyl-CoA) | Decanoyl-CoA (n-C10:0CoA) + FAD ⇌ Trans-Dec-2-enoyl-CoA + FADH2 | cytosol | 1.3.99.3 | - | -
ACACT6r: Acetyl-CoA C-acyltransferase (dodecanoyl-CoA) (r) | Acetyl-CoA + Dodecanoyl-CoA (n-C12:0CoA) ⇌ 3-Oxotetradecanoyl-CoA + CoA | cytosol | 2.3.1.9 | EL167_RS00360 [WP_047132045_1] | -
HACD6: 3-hydroxyacyl-CoA dehydrogenase (3-oxotetradecanoyl-CoA) | 3-Oxotetradecanoyl-CoA + H+ + NADH ⇌ (S)-3-Hydroxytetradecanoyl-CoA + NAD+ | cytosol | 1.1.1.35 | fadB [WP_047132046_1] or EL167_RS12225 [WP_047132943_1] | -
ECOAH6: 3-hydroxyacyl-CoA dehydratase (3-hydroxytetradecanoyl-CoA) | (S)-3-Hydroxytetradecanoyl-CoA ⇌ H2O + Trans-Tetradec-2-enoyl-CoA | cytosol | 4.2.1.74 | fadB [WP_047132046_1] | -
ACACT7r: Acetyl-CoA C-acyltransferase (tetradecanoyl-CoA) (r) | Acetyl-CoA + Tetradecanoyl-CoA (n-C14:0CoA) ⇌ 3-Oxohexadecanoyl-CoA + CoA | cytosol | 2.3.1.9 | EL167_RS00360 [WP_047132045_1] | -
HACD7: 3-hydroxyacyl-CoA dehydrogenase (3-oxohexadecanoyl-CoA) | 3-Oxohexadecanoyl-CoA + H+ + NADH ⇌ (S)-3-Hydroxyhexadecanoyl-CoA + NAD+ | cytosol | 1.1.1.35 | fadB [WP_047132046_1] or EL167_RS12225 [WP_047132943_1] | -
ECOAH7: 3-hydroxyacyl-CoA dehydratase (3-hydroxyhexadecanoyl-CoA) | (S)-3-Hydroxyhexadecanoyl-CoA ⇌ H2O + Trans-Hexadec-2-enoyl-CoA | cytosol | 4.2.1.74 | fadB [WP_047132046_1] | -
CTECOAI7: 3-cis-2-trans-enoyl-CoA isomerase | Hexadecenoyl-CoA (n-C16:1CoA) ⇌ Trans-Hexadec-2-enoyl-CoA | cytosol | 5.3.3.8 | - | -
ACCOAC: Acetyl-CoA carboxylase | Acetyl-CoA + ATP + Bicarbonate → ADP + H+ + Malonyl-CoA + Phosphate | cytosol | 6.4.1.2 | (accB [WP_047131008_1] and accC [WP_047131009_1] and EL167_RS05885 [WP_047131880_1] and accD [WP_047131881_1]) or (accB [WP_047131008_1] and EL167_RS05885 [WP_047131880_1] and accD [WP_047131881_1] and EL167_RS02120 [WP_047132501_1]) or (accC [WP_047131009_1] and EL167_RS05885 [WP_047131880_1] and accD [WP_047131881_1] and accB [WP_047132502_1]) or (EL167_RS05885 [WP_047131880_1] and accD [WP_047131881_1] and EL167_RS02120 [WP_047132501_1] and accB [WP_047132502_1]) | -
MCOATA: Malonyl-CoA-ACP transacylase | Acyl carrier protein + Malonyl-CoA ⇌ CoA + Malonyl-[acyl-carrier protein] | cytosol | 2.3.1.86 | fabD [WP_047131270_1] | -
C120SN: Fatty acid biosynthesis (n-C12:0) | Acetoacetyl-ACP + 14 H+ + 4 Malonyl-[acyl-carrier protein] + 10 NADPH → 4 Acyl carrier protein + 4 CO2 + Dodecanoyl-ACP (n-C12:0ACP) + 5 H2O + 10 NADP+ | cytosol | - | - | -
ACOATA: Acetyl-CoA ACP transacylase | Acyl carrier protein + Acetyl-CoA ⇌ Acetyl-ACP + CoA | cytosol | 2.3.1.86 | EL167_RS09945 [WP_047131669_1] | -
KAS14: Beta-ketoacyl-ACP synthase | Acetyl-ACP + H+ + Malonyl-[acyl-carrier protein] → Acyl carrier protein + Acetoacetyl-ACP + CO2 | cytosol | 2.3.1.86 | EL167_RS09945 [WP_047131669_1] and fabF [WP_047131670_1] | -
KAS16: 3-hydroxy-myristoyl-ACP synthesis | Dodecanoyl-ACP (n-C12:0ACP) + 2 H+ + Malonyl-[acyl-carrier protein] + NADPH → (R)-3-Hydroxytetradecanoyl-[acyl-carrier protein] + Acyl carrier protein + CO2 + NADP+ | cytosol | - | (EL167_RS12350 [WP_012664094_1] and EL167_RS09945 [WP_047131669_1] and fabF [WP_047131670_1]) or (fabG [WP_047131269_1] and EL167_RS09945 [WP_047131669_1] and fabF [WP_047131670_1]) or (EL167_RS09945 [WP_047131669_1] and fabF [WP_047131670_1] and EL167_RS00585 [WP_047132086_1]) | -
KAS15: Beta-ketoacyl-ACP synthase (2) | Acetyl-CoA + H+ + Malonyl-[acyl-carrier protein] → Acetoacetyl-ACP + CO2 + CoA | cytosol | 2.3.1.180 | EL167_RS09945 [WP_047131669_1] and fabF [WP_047131670_1] | -
MACPD: Malonyl-ACP decarboxylase | H+ + Malonyl-[acyl-carrier protein] → Acetyl-ACP + CO2 | cytosol | 4.1.1.87 | fabF [WP_047131670_1] | -
ACOAD5f: Acyl-CoA dehydrogenase (dodecanoyl-CoA) | Dodecanoyl-CoA (n-C12:0CoA) + FAD → Trans-Dodec-2-enoyl-CoA + FADH2 | cytosol | 1.3.99.3 | - | -
ECOAH5: 3-hydroxyacyl-CoA dehydratase (3-hydroxydodecanoyl-CoA) | (S)-3-Hydroxydodecanoyl-CoA ⇌ Trans-Dodec-2-enoyl-CoA + H2O | cytosol | 4.2.1.74 | fadB [WP_047132046_1] | -
HACD5: 3-hydroxyacyl-CoA dehydrogenase (3-oxododecanoyl-CoA) | 3-Oxododecanoyl-CoA + H+ + NADH ⇌ (S)-3-Hydroxydodecanoyl-CoA + NAD+ | cytosol | 1.1.1.35 | fadB [WP_047132046_1] or EL167_RS12225 [WP_047132943_1] | -
HACD8: 3-hydroxyacyl-CoA dehydrogenase (3-oxooctadecanoyl-CoA), peroxisomal | 3-Oxooctadecanoyl-CoA + H+ + NADH ⇌ (S)-3-Hydroxyoctadecanoyl-CoA + NAD+ | cytosol | 1.1.1.35 | EL167_RS12225 [WP_047132943_1] | -